Cytoskeleton organisation > nuclear dynamics > nuclear movement > SUN-WIP cytoskeleton-nucleoskeleton-linker complex > outer nuclear envelope component WIP
Vanilla planifolia, MapMan bin assignment (PLAZA 5.0)

Identifier: 20.4.2.1.2
Parent bin: Cytoskeleton organisation > nuclear dynamics > nuclear movement > SUN-WIP cytoskeleton-nucleoskeleton-linker complex

Genes assigned to this bin (2):
- HPP92_007490
- HPP92_022810
